# Other types of O-glycan biosynthesis - Daphnia carinata
KEGG pathway dcar00514
Organism: Daphnia carinata (Eukaryotes > Animals > other Arthropods > Crustaceans)
Derived from the reference map by orthology, which does not show that the pathway is active here.
Only part of this genome's gene assignments is listed here.
Class: Metabolism > Glycan biosynthesis and metabolism

O-linked glycosylation is the attachment of monosaccharides to the hydroxyl groups of amino acids, mostly serine and threonine, and is found in eukaryotes, archaea and bacteria. O-glycans exhibit diverse types of modifications where the innermost monosaccharide is N-acetylgalactosamine (map00512), mannose in mammals (map00515), and others (this map) including N-acetylglucosamine, fucose, glucose, galactose, mannose in yeast and arabinose in plants.

Reactions
* UDP-N-acetyl-D-glucosamine + G13052 <=> UDP + G13053 (R09296, EC 2.4.1.222). Catalysed by fringe: 130688476.
